Ribosome 50S subunit in Candidatus Roizmanbacteria bacterium

Genome GCA_016700135.1 (Other_Bacteria); 30 of 33 orthologous groups present.

- RplA, Ribosomal protein L1 (COG0081): IPM65_03465 (QQS44631.1, 258 aa)
- RplB, Ribosomal protein L2 (COG0090): IPM65_07565 (QQS43961.1, 257 aa)
- RplC, Ribosomal protein L3 (COG0087): IPM65_07580 (QQS43964.1, 227 aa)
- RplD, Ribosomal protein L4 (COG0088): IPM65_07575 (QQS43963.1, 228 aa)
- RplE, Ribosomal protein L5 (COG0094): IPM65_07525 (QQS43953.1, 179 aa)
- RplF, Ribosomal protein L6P/L9E (COG0097): IPM65_07505 (QQS43949.1, 180 aa)
- RplJ, Ribosomal protein L10 (COG0244): IPM65_05175 (QQS43515.1, 178 aa)
- RplK, Ribosomal protein L11 (COG0080): IPM65_03470 (QQS44632.1, 140 aa)
- RplL, Ribosomal protein L7/L12 (COG0222): IPM65_05170 (QQS43514.1, 137 aa)
- RplM, Ribosomal protein L13 (COG0102): IPM65_07430 (QQS43934.1, 146 aa)
- RplN, Ribosomal protein L14 (COG0093): IPM65_07535 (QQS43955.1, 124 aa)
- RplO, Ribosomal protein L15 (COG0200): IPM65_07490 (QQS43946.1, 146 aa)
- RplP, Ribosomal protein L16/L10AE (COG0197): IPM65_07550 (QQS43958.1, 134 aa)
- RplQ, Ribosomal protein L17 (COG0203): IPM65_07435 (QQS43935.1, 167 aa)
- RplR, Ribosomal protein L18 (COG0256): IPM65_07500 (QQS43948.1, 117 aa)
- RplS, Ribosomal protein L19 (COG0335): IPM65_06070 (QQS43677.1, 111 aa)
- RplT, Ribosomal protein L20 (COG0292): IPM65_05580 (QQS43592.1, 115 aa)
- RplU, Ribosomal protein L21 (COG0261): IPM65_06250 (QQS43709.1, 103 aa)
- RplV, Ribosomal protein L22 (COG0091): IPM65_07560 (QQS43960.1, 162 aa)
- RplW, Ribosomal protein L23 (COG0089): IPM65_07570 (QQS43962.1, 96 aa)
- RplX, Ribosomal protein L24 (COG0198): IPM65_07530 (QQS43954.1, 102 aa)
- RplY, Ribosomal protein L25 (general stress protein Ctc) (COG1825): IPM65_00205 (QQS44022.1, 231 aa)
- RpmA, Ribosomal protein L27 (COG0211): IPM65_06245 (QQS43708.1, 81 aa)
- RpmB, Ribosomal protein L28 (COG0227): IPM65_03945 (QQS43288.1, 94 aa)
- RpmE, Ribosomal protein L31 (COG0254): IPM65_05180 (QQS43516.1, 99 aa)
- RpmF, Ribosomal protein L32 (COG0333): IPM65_05545 (QQS43585.1, 51 aa)
- RpmG, Ribosomal protein L33 (COG0267): IPM65_07480 (QQS43944.1, 57 aa)
- RpmH, Ribosomal protein L34 (COG0230): IPM65_00955 (QQS44159.1, 45 aa)
- RpmI, Ribosomal protein L35 (COG0291): IPM65_05585 (QQS43593.1, 67 aa)
- RpmJ, Ribosomal protein L36 (COG0257): IPM65_07460 (QQS43940.1, 38 aa)
Not found in this genome: RplI (COG0359), RpmC (COG0255), RpmD (COG1841)
